# CASEIN_KINASE_I_FAMILY_PPC:3.1.1

Organism: Gossypium arboreum
Source: PlantGSEA

PPC:3.1.1 Casein Kinase I Family

Genes (29):
- Cotton_A_02684
- Cotton_A_03009
- Cotton_A_03143
- Cotton_A_05399
- Cotton_A_05716
- Cotton_A_07192
- Cotton_A_09036
- Cotton_A_09294
- Cotton_A_09354
- Cotton_A_10341
- Cotton_A_10630
- Cotton_A_10987
- Cotton_A_11148
- Cotton_A_11903
- Cotton_A_12002
- Cotton_A_14206
- Cotton_A_14502
- Cotton_A_18870
- Cotton_A_20083
- Cotton_A_20470
- Cotton_A_20655
- Cotton_A_22410
- Cotton_A_22445
- Cotton_A_28330
- Cotton_A_29198
- Cotton_A_31183
- Cotton_A_32738
- Cotton_A_33426
- Cotton_A_40643
